Organism: Flavobacterium faecale. Proteins placed by automatic annotation (unreviewed entries).

Member: tRNA-guanosine(34) preQ1 transglycosylase (EC 2.4.2.29). Genes: tgt (FFWV33_10800, A0A2S1LJ18)
  7-aminomethyl-7-carbaguanine + guanosine(34) in tRNA = 7-aminomethyl-7-carbaguanosine(34) in tRNA + guanine [RHEA:24104]
Member: S-adenosylmethionine:tRNA ribosyltransferase-isomerase (EC 2.4.99.17). Genes: queA (FFWV33_06970, A0A2S1LC10)
  7-aminomethyl-7-carbaguanosine(34) in tRNA + S-adenosyl-L-methionine = epoxyqueuosine(34) in tRNA + adenine + L-methionine + 2 H(+) [RHEA:32155]
Member: epoxyqueuosine reductase (EC 1.17.99.6). Genes: queG (FFWV33_01830, A0A2S1L9F0)
  epoxyqueuosine(34) in tRNA + AH2 = queuosine(34) in tRNA + A + H2O [RHEA:32159]

Pathway: tRNA-queuosine biosynthesis (trna modification) in Flavobacterium faecale.
